MapMan bin: Protein modification > glycosylation > N-linked glycosylation > complex N-glycan maturation > class-II glucosidase II heterodimer > subunit alpha
Species: Asparagus officinalis
Database: MapMan bin assignment (PLAZA 5.0)
Identifier: 18.1.1.6.2.1
Parent bin: Protein modification > glycosylation > N-linked glycosylation > complex N-glycan maturation > class-II glucosidase II heterodimer

Genes assigned to this bin (1):
- evm.TU.AsparagusV1_08.1004.V1.1
